Targeting YAP in pancreatic ductal adenocarcinoma (PDAC)
Organism: Pan troglodytes. WikiPathways WP5495.
This pathway was inferred from Homo sapiens pathway WP5495.gpml (WP5495_r140920) with a 100.0% conversion rate.
Classified as: drug pathway; pancreatic ductal adenocarcinoma; pancreatic ductal cell

"Targeting YAP for PDAC therapy. There are several strategies for targeting YAP in PDAC. Statin-mediated inhibition of HMG-CoA reductase in the mevalonate pathway reduces the geranylgeranylation and membrane localization of Rho GTPases, restricting YAP nuclear accumulation and thus its activity. Verteporfin and VGLL4-mimicking peptides disrupt the interaction between YAP and TEAD, inhibiting YAP-induced transcription. Metformin activates AMPK, which inhibits YAP both directly and by activating LATS kinases. BET inhibitors oppose the transcription of YAP-regulated genes. Neratinib increases the phosphorylation of LATS1 and YAP, causing YAP cytosolic accumulation and degradation." Based on Figure F5 in https://pubmed.ncbi.nlm.nih.gov/33408779/.  Derived from PFOCR, https://pfocr.wikipathways.org/figures/PMC7778590__thnov11p1753g005.html.

Steps of the pathway (the order is not curated; it follows the arrows of the diagram):
1. (Atorvastatin, Fluvastatin, Lovastatin, Pitavastatin, Pravastatin, Rosuvastatin, Simvastatin) -| HMGCR
2. Metformin -> (PRKAA1, PRKAA2, PRKAB1, PRKAB2, PRKAG1, PRKAG2, PRKAG3)
3. STK3:STK4:SAV1 complex -> LATS1:LATS2:MOB1A complex
4. LATS1:LATS2:MOB1A complex -> YAP1
5. YAP1 -> YAP1 [nucleus]
6. YAP1 [nucleus] binds TEAD1:TEAD2:TEAD3:TEAD4 complex
7. TEAD1:TEAD2:TEAD3:TEAD4 complex drives transcription or translation of (CCN2, CCN1)
8. (CCN2, CCN1) -> (Cell growth, Cell proliferation, Cell survival)
9. HMG-CoA -> Mevalonic acid
10. Mevalonic acid -> (RHO, RHOD, RHOA, RHOB, RHOC)
11. (RHO, RHOD, RHOA, RHOB, RHOC) -> YAP1 (dashed line)
12. Neratinib -| YAP1
13. (Verteporfin, VGLL4-mimicking peptides) -| YAP1 [nucleus]
14. JQ1 -| TEAD1:TEAD2:TEAD3:TEAD4 complex

Gene products (26): STK3, STK4, SAV1, LATS1, LATS2, PRKAA1, PRKAA2, PRKAB1, PRKAB2, PRKAG1, PRKAG2, PRKAG3, YAP1, RHO, RHOD, RHOA, RHOB, RHOC, MOB1A, HMGCR, TEAD1, TEAD2, TEAD3, TEAD4, CCN2, CCN1

Small molecules: JQ1, Neratinib, Verteporfin, VGLL4-mimicking peptides, Atorvastatin, Fluvastatin, Lovastatin, Pitavastatin, Pravastatin, Rosuvastatin, Simvastatin, HMG-CoA, Mevalonic acid, Metformin

Linked pathways: Mevalonate pathway
Diagram labels: Pancreatic ductal adenocarcinoma cell; Statins; AMPK; BET inhibitors; Nucleus; TEAD
Notes on components:
- HMGCR: "HMG-CoA reductase" originally
References:
- Mao W et al. (2021) YAP in pancreatic cancer: oncogenic role and therapeutic strategy. Theranostics. PMID 33408779